Organism: Longilinea arvoryzae. Proteins placed by automatic annotation (unreviewed entries).

Sub-pathway: L-cysteine from L-serine
Step 1 of 2: serine O-acetyltransferase (EC 2.3.1.30). Genes: LARV_01659 (A0A0S7B8R0)
  L-serine + acetyl-CoA = O-acetyl-L-serine + CoA [RHEA:24560]

Pathway: L-cysteine biosynthesis (amino-acid biosynthesis) in Longilinea arvoryzae.
